Pyridoxine 5'-phosphate biosynthesis in Balnearium lithotrophicum

Class: Cofactor biosynthesis. Proteins placed by automatic annotation (unreviewed entries).

Sub-pathway: pyridoxine 5'-phosphate from D-erythrose 4-phosphate
Step 5 of 5: pyridoxine 5'-phosphate synthase (EC 2.6.99.2). Genes: pdxJ (SAMN06269117_1337, A0A521E4R0)
  3-amino-2-oxopropyl phosphate + 1-deoxy-D-xylulose 5-phosphate = pyridoxine 5'-phosphate + phosphate + 2 H2O + H(+) [RHEA:15265]
